A KEGG organism pathway
Organism: Rhodococcus pseudokoreensis (Prokaryotes > Bacteria > Actinomycetota > Rhodococcus)
Projected from a reference pathway through KEGG orthologs, so not all of it need apply to this organism.

## Reactions
L-4-Hydroxyphenylglycine + L-Arginine + L-Serine => Nocardicin G. 5 ATP + 3 L-4-Hydroxyphenylglycine + L-Arginine + L-Serine + H2O <=> 5 AMP + 5 Diphosphate + Nocardicin G + L-4-Hydroxyphenylglycyl-L-arginine (R10880). Catalysed by MbtH protein: JWS13_18395.
L-Aspartate => 4-Phospho-L-aspartate. ATP + L-Aspartate <=> ADP + 4-Phospho-L-aspartate (R00480, EC 2.7.2.4). Catalysed by aspartate kinase: JWS13_21675.
Sulfate => Adenylyl sulfate. ATP + Sulfate <=> Diphosphate + Adenylyl sulfate (R00529, EC 2.7.7.4). Catalysed by bifunctional enzyme CysN/CysC: cysC (JWS13_38385), cysC (JWS13_39895); sulfate adenylyltransferase subunit 1: JWS13_39950; sulfate adenylyltransferase subunit 2: cysD (JWS13_38380), cysD (JWS13_39900), JWS13_39955.
Pyruvate + L-Aspartate 4-semialdehyde => (2S,4S)-4-Hydroxy-2,3,4,5-tetrahydrodipicolinate. L-Aspartate 4-semialdehyde + Pyruvate <=> (2S,4S)-4-Hydroxy-2,3,4,5-tetrahydrodipicolinate + H2O (R10147, EC 4.3.3.7). Catalysed by 4-hydroxy-tetrahydrodipicolinate synthase: dapA (JWS13_07785), dapA (JWS13_07905), JWS13_26770, dapA (JWS13_42400).
(2S,4S)-4-Hydroxy-2,3,4,5-tetrahydrodipicolinate => 2,3,4,5-Tetrahydrodipicolinate. 2,3,4,5-Tetrahydrodipicolinate + NAD+ + H2O <=> (2S,4S)-4-Hydroxy-2,3,4,5-tetrahydrodipicolinate + NADH + H+ (R04198, EC 1.17.1.8). Catalysed by 4-hydroxy-tetrahydrodipicolinate reductase: JWS13_07825.
(2S,4S)-4-Hydroxy-2,3,4,5-tetrahydrodipicolinate => 2,3,4,5-Tetrahydrodipicolinate. 2,3,4,5-Tetrahydrodipicolinate + NADP+ + H2O <=> (2S,4S)-4-Hydroxy-2,3,4,5-tetrahydrodipicolinate + NADPH + H+ (R04199, EC 1.17.1.8). Catalysed by 4-hydroxy-tetrahydrodipicolinate reductase: JWS13_07825.
(S)-4-Hydroxymandelate => 4-Hydroxyphenylglyoxylate. (S)-4-Hydroxymandelate + Oxygen <=> 4-Hydroxyphenylglyoxylate + Hydrogen peroxide (R06633, EC 1.1.3.46). Catalysed by 4-hydroxymandelate oxidase: JWS13_19495.

## Other genes on the map
JWS13_21670: aspartate-semialdehyde dehydrogenase [K00133; EC 1.2.1.11]

The pathway described above: Monobactam biosynthesis - Rhodococcus pseudokoreensis
KEGG pathway rpsk00261
Class: Metabolism > Biosynthesis of other secondary metabolites
